Pathway: Peptidoglycan biosynthesis - Azospirillum argentinense
KEGG pathway aare00550
Organism: Azospirillum argentinense (Prokaryotes > Bacteria > Alphaproteobacteria > Azospirillum)
Genes are placed on KEGG's reference pathway by orthology. The organism may not use every step.
Class: Metabolism > Glycan biosynthesis and metabolism

[Reactions]
UDP-N-acetyl-alpha-D-glucosamine => UDP-N-acetyl-3-(1-carboxyvinyl)-D-glucosamine. Phosphoenolpyruvate + UDP-N-acetyl-alpha-D-glucosamine <=> UDP-N-acetyl-3-(1-carboxyvinyl)-D-glucosamine + Orthophosphate (R00660, EC 2.5.1.7). Catalysed by UDP-N-acetylglucosamine 1-carboxyvinyltransferase: murA (D3093_04375).
UDP-N-acetyl-3-(1-carboxyvinyl)-D-glucosamine => UDP-N-acetylmuramate. UDP-N-acetylmuramate + NAD+ <=> UDP-N-acetyl-3-(1-carboxyvinyl)-D-glucosamine + NADH + H+ (R03191, EC 1.3.1.98). Catalysed by UDP-N-acetylmuramate dehydrogenase: D3093_06425.
UDP-N-acetylmuramate => UDP-N-acetylmuramoyl-L-alanine. ATP + UDP-N-acetylmuramate + L-Alanine <=> ADP + Orthophosphate + UDP-N-acetylmuramoyl-L-alanine (R03193, EC 6.3.2.8). Catalysed by UDP-N-acetylmuramate--alanine ligase: D3093_06420.
UDP-N-acetylmuramoyl-L-alanine => UDP-N-acetylmuramoyl-L-alanyl-D-glutamate. ATP + UDP-N-acetylmuramoyl-L-alanine + D-Glutamate <=> ADP + Orthophosphate + UDP-N-acetylmuramoyl-L-alanyl-D-glutamate (R02783, EC 6.3.2.9). Catalysed by UDP-N-acetylmuramoylalanine--D-glutamate ligase: D3093_06400.
UDP-N-acetylmuramoyl-L-alanyl-gamma-D-glutamyl-L-lysine + D-Alanyl-D-alanine => UDPMurNAc(oyl-L-Ala-D-gamma-Glu-L-Lys-D-Ala-D-Ala). ATP + UDP-N-acetylmuramoyl-L-alanyl-gamma-D-glutamyl-L-lysine + D-Alanyl-D-alanine <=> ADP + Orthophosphate + UDPMurNAc(oyl-L-Ala-D-gamma-Glu-L-Lys-D-Ala-D-Ala) (R04573, EC 6.3.2.10). Catalysed by UDP-N-acetylmuramoyl-tripeptide--D-alanyl-D-alanine ligase: D3093_06390.
UDPMurNAc(oyl-L-Ala-D-gamma-Glu-L-Lys-D-Ala-D-Ala) + di-trans,poly-cis-Undecaprenyl phosphate => MurAc(oyl-L-Ala-D-gamma-Glu-L-Lys-D-Ala-D-Ala)-diphospho-undecaprenol. UDPMurNAc(oyl-L-Ala-D-gamma-Glu-L-Lys-D-Ala-D-Ala) + di-trans,poly-cis-Undecaprenyl phosphate <=> UMP + MurAc(oyl-L-Ala-D-gamma-Glu-L-Lys-D-Ala-D-Ala)-diphospho-undecaprenol (R05629, EC 2.7.8.13). Catalysed by phospho-N-acetylmuramoyl-pentapeptide-transferase: D3093_06395.
MurAc(oyl-L-Ala-D-gamma-Glu-L-Lys-D-Ala-D-Ala)-diphospho-undecaprenol => Undecaprenyl-diphospho-N-acetylmuramoyl-(N-acetylglucosamine)-L-alanyl-gamma-D-glutamyl-L-lysyl-D-alanyl-D-alanine. MurAc(oyl-L-Ala-D-gamma-Glu-L-Lys-D-Ala-D-Ala)-diphospho-undecaprenol + UDP-N-acetyl-alpha-D-glucosamine <=> Undecaprenyl-diphospho-N-acetylmuramoyl-(N-acetylglucosamine)-L-alanyl-gamma-D-glutamyl-L-lysyl-D-alanyl-D-alanine + UDP (R05662, EC 2.4.1.227). Catalysed by UDP-N-acetylglucosamine--N-acetylmuramyl-(pentapeptide) pyrophosphoryl-undecaprenol N-acetylglucosamine transferase: murG (D3093_06410).
UDP-N-acetylmuramoyl-L-alanyl-D-glutamate => UDP-N-acetylmuramoyl-L-alanyl-gamma-D-glutamyl-meso-2,6-diaminopimelate. ATP + UDP-N-acetylmuramoyl-L-alanyl-D-glutamate + meso-2,6-Diaminoheptanedioate <=> ADP + Orthophosphate + UDP-N-acetylmuramoyl-L-alanyl-gamma-D-glutamyl-meso-2,6-diaminopimelate (R02788, EC 6.3.2.13). Catalysed by UDP-N-acetylmuramoyl-L-alanyl-D-glutamate--2,6-diaminopimelate ligase: D3093_06385.
UDP-N-acetylmuramoyl-L-alanyl-gamma-D-glutamyl-meso-2,6-diaminopimelate + D-Alanyl-D-alanine => UDP-N-acetylmuramoyl-L-alanyl-D-glutamyl-6-carboxy-L-lysyl-D-alanyl-D-alanine. ATP + UDP-N-acetylmuramoyl-L-alanyl-gamma-D-glutamyl-meso-2,6-diaminopimelate + D-Alanyl-D-alanine <=> ADP + Orthophosphate + UDP-N-acetylmuramoyl-L-alanyl-D-glutamyl-6-carboxy-L-lysyl-D-alanyl-D-alanine (R04617, EC 6.3.2.10). Catalysed by UDP-N-acetylmuramoyl-tripeptide--D-alanyl-D-alanine ligase: D3093_06390.
UDP-N-acetylmuramoyl-L-alanyl-D-glutamyl-6-carboxy-L-lysyl-D-alanyl-D-alanine + di-trans,poly-cis-Undecaprenyl phosphate => Undecaprenyl-diphospho-N-acetylmuramoyl-L-alanyl-D-glutamyl-meso-2,6-diaminopimeloyl-D-alanyl-D-alanine. UDP-N-acetylmuramoyl-L-alanyl-D-glutamyl-6-carboxy-L-lysyl-D-alanyl-D-alanine + di-trans,poly-cis-Undecaprenyl phosphate <=> UMP + Undecaprenyl-diphospho-N-acetylmuramoyl-L-alanyl-D-glutamyl-meso-2,6-diaminopimeloyl-D-alanyl-D-alanine (R05630, EC 2.7.8.13). Catalysed by phospho-N-acetylmuramoyl-pentapeptide-transferase: D3093_06395.
Undecaprenyl-diphospho-N-acetylmuramoyl-L-alanyl-D-glutamyl-meso-2,6-diaminopimeloyl-D-alanyl-D-alanine => Undecaprenyl-diphospho-N-acetylmuramoyl-(N-acetylglucosamine)-L-alanyl-D-glutamyl-meso-2,6-diaminopimeloyl-D-alanyl-D-alanine. Undecaprenyl-diphospho-N-acetylmuramoyl-L-alanyl-D-glutamyl-meso-2,6-diaminopimeloyl-D-alanyl-D-alanine + UDP-N-acetyl-alpha-D-glucosamine <=> Undecaprenyl-diphospho-N-acetylmuramoyl-(N-acetylglucosamine)-L-alanyl-D-glutamyl-meso-2,6-diaminopimeloyl-D-alanyl-D-alanine + UDP (R05032, EC 2.4.1.227). Catalysed by UDP-N-acetylglucosamine--N-acetylmuramyl-(pentapeptide) pyrophosphoryl-undecaprenol N-acetylglucosamine transferase: murG.
UDP-N-acetyl-3-(1-carboxyvinyl)-D-glucosamine => UDP-N-acetylmuramate. UDP-N-acetylmuramate + NADP+ <=> UDP-N-acetyl-3-(1-carboxyvinyl)-D-glucosamine + NADPH + H+ (R03192, EC 1.3.1.98). Catalysed by UDP-N-acetylmuramate dehydrogenase: D3093_06425.
D-Alanine <=> D-Alanyl-D-alanine. ATP + 2 D-Alanine <=> ADP + Orthophosphate + D-Alanyl-D-alanine (R01150, EC 6.3.2.4). Catalysed by D-alanine-D-alanine ligase: D3093_06430.
trans,trans-Farnesyl diphosphate => di-trans,poly-cis-Undecaprenyl diphosphate. trans,trans-Farnesyl diphosphate + 8 Isopentenyl diphosphate <=> di-trans,poly-cis-Undecaprenyl diphosphate + 8 Diphosphate (R06447, EC 2.5.1.31). Catalysed by undecaprenyl diphosphate synthase: D3093_01265.
di-trans,poly-cis-Undecaprenyl diphosphate => di-trans,poly-cis-Undecaprenyl phosphate. di-trans,poly-cis-Undecaprenyl diphosphate + H2O <=> di-trans,poly-cis-Undecaprenyl phosphate + Orthophosphate (R05627, EC 3.6.1.27). Catalysed by undecaprenyl-diphosphatase: D3093_20510; undecaprenyl-diphosphatase: D3093_20285.

[Other genes on the map]
D3093_11520: monofunctional biosynthetic peptidoglycan transglycosylase [K03814; EC 2.4.99.28]
D3093_05915: penicillin-binding protein 1A [K05366; EC 2.4.99.28, 3.4.16.4]
D3093_10645: PBP1A family penicillin-binding protein [K05366; EC 2.4.99.28, 3.4.16.4]
D3093_11825: penicillin-binding protein [K05366; EC 2.4.99.28, 3.4.16.4]
mrdA (D3093_00520): penicillin-binding protein 2 [K05515; EC 3.4.16.4]
D3093_06380: penicillin-binding protein 2 [K03587; EC 3.4.16.4]
D3093_02505: D-alanyl-D-alanine carboxypeptidase [K07258; EC 3.4.16.4]
dacB (D3093_21025): D-alanyl-D-alanine carboxypeptidase/D-alanyl-D-alanine-endopeptidase [K07259; EC 3.4.16.4, 3.4.21.-]
